One subsystem of Path2Models BMID000000142224, a genome-scale metabolic model of Kazachstania africana (strain ATCC 22294 / BCRC 22015 / CBS 2517 / CECT 1963 / NBRC 1671 / NRRL Y-8276): 26 reactions and 30 genes.
The model assigns no subsystems; reactions are grouped by the KEGG pathway of their KEGG reaction, so a group may be only a fragment of its pathway. Arrows are two-way because the pipeline did not curate directions.

- H(+) + oxalatosuccinate(3-) <-> CO(2) + 2-oxoglutarate in the intracellular. oxalosuccinate carboxy-lyase (2-oxoglutarate-forming) (EC 1.1.1.41, 1.1.1.42, 4.1.1.-), encoded by IDP1 [KAFR_0G03260] or IDP3 [KAFR_0H03160] or IDP2 [KAFR_0I02130] or IDH2 [KAFR_0B06370] or IDH1 [KAFR_0J01410].
- 2 H(+) + 2-oxoglutarate + Thiamine diphosphate <-> CO(2) + 3-Carboxy-1-hydroxypropyl-ThPP in the intracellular. R00621 (EC 1.2.4.2), encoded by KGD1 [KAFR_0J01660].
- [Dihydrolipoyllysine-residue succinyltransferase] S-succinyldihydrolipoyllysine + Thiamine diphosphate <-> 3-Carboxy-1-hydroxypropyl-ThPP + Enzyme N6-(lipoyl)lysine in the intracellular. R03316 (EC 1.2.4.2), encoded by KGD1 [KAFR_0J01660].
- H(+) + [Dihydrolipoyllysine-residue acetyltransferase] S-acetyldihydrolipoyllysine + Thiamine diphosphate <-> 2-Hydroxyethyl-ThPP + Enzyme N6-(lipoyl)lysine in the intracellular. R03270 (EC 1.2.4.1), encoded by PDA1 [KAFR_0B02640] or PDB1 [KAFR_0G02240] or LPD1 [KAFR_0D01070] or LAT1 [KAFR_0J00860].
- H(+) + H(+) + pyruvate + Thiamine diphosphate <-> CO(2) + 2-Hydroxyethyl-ThPP in the intracellular. pyruvate:thiamin diphosphate acetaldehydetransferase (decarboxylating) (EC 1.2.4.1, 2.2.1.6, 4.1.1.1), encoded by PDA1 [KAFR_0B02640] or PDB1 [KAFR_0G02240] or ILV2 [KAFR_0A00570] or ILV6 [KAFR_0I02260] or LPD1 [KAFR_0D01070] or LAT1 [KAFR_0J00860].
- CO(2) + ADP + phosphoenolpyruvate <-> ATP + oxaloacetate in the intracellular. ATP:oxaloacetate carboxy-lyase (transphosphorylating;phosphoenolpyruvate-forming) (EC 4.1.1.49), encoded by PCK1 [KAFR_0H00160].
- H2O + acetyl-CoA(4-) + oxaloacetate <-> H(+) + CoA + citrate in the intracellular. acetyl-CoA:oxaloacetate C-acetyltransferase (thioester-hydrolysing) (EC 2.3.3.1, 2.3.3.3, 4.1.3.7), encoded by CIT3 [KAFR_0B01850] or CIT2 [KAFR_0I02360].
- H2O + cis-aconitate(3-) <-> citrate in the intracellular. citrate hydro-lyase (cis-aconitate-forming) (EC 4.2.1.3, 4.2.1.4), encoded by ACO2 [KAFR_0F01540] or KAFR0I01310 [KAFR_0I01310].
- CoA + citrate + ATP <-> acetyl-CoA(4-) + oxaloacetate + ADP + phosphate in the intracellular. acetyl-CoA:oxaloacetate C-acetyltransferase [(pro-S)-carboxymethyl-forming, ADP-phosphorylating] (EC 2.3.3.8, 4.1.3.6), encoded by CIT3 [KAFR_0B01850] or CIT2 [KAFR_0I02360].
- dihydrolipoylprotein + acetyl-CoA(4-) <-> CoA + [Dihydrolipoyllysine-residue acetyltransferase] S-acetyldihydrolipoyllysine in the intracellular. acetyl-CoA:enzyme N6-(dihydrolipoyl)lysine S-acetyltransferase (EC 2.3.1.12), encoded by LAT1 [KAFR_0J00860] or PDA1 [KAFR_0B02640] or LPD1 [KAFR_0D01070] or PDB1 [KAFR_0G02240].
- H(+) + CO(2) + reduced ferredoxin + acetyl-CoA(4-) <-> CoA + oxidized ferredoxin + pyruvate in the intracellular. pyruvate:ferredoxin 2-oxidoreductase (CoA-acetylating) (EC 1.2.7.-, 1.2.7.1), encoded by PDA1 [KAFR_0B02640] or LPD1 [KAFR_0D01070] or PDB1 [KAFR_0G02240] or LAT1 [KAFR_0J00860].
- 2 H(+) + CO(2) + 2 reduced ferredoxin + succinyl-CoA(5-) <-> CoA + 2 oxidized ferredoxin + 2-oxoglutarate in the intracellular. 2-oxoglutarate:ferredoxin oxidoreductase (decarboxylating) (EC 1.2.7.3), encoded by KGD2 [KAFR_0B05760] or LPD1 [KAFR_0D01070] or KGD1 [KAFR_0J01660].
- NAD(+) + isocitrate(3-) <-> NADH(2-) + CO(2) + 2-oxoglutarate in the intracellular. Isocitrate:NAD+ oxidoreductase (decarboxylating) (EC 1.1.1.286, 1.1.1.41), encoded by IDH2 [KAFR_0B06370] or IDH1 [KAFR_0J01410] or IDP1 [KAFR_0G03260] or IDP3 [KAFR_0H03160] or IDP2 [KAFR_0I02130].
- H(+) + oxaloacetate + GTP <-> CO(2) + GDP(2-) + phosphoenolpyruvate in the intracellular. GTP:oxaloacetate carboxy-lyase (adding GTP;phosphoenolpyruvate-forming) (EC 4.1.1.32), encoded by PCK1 [KAFR_0H00160].
- H(+) + CO(2) + phosphoenolpyruvate + IDP <-> ITP(3-) + oxaloacetate in the intracellular. ITP:oxaloacetate carboxy-lyase (adding ITP; phosphoenolpyruvate-forming) (EC 4.1.1.32, 4.1.1.49), encoded by PCK1 [KAFR_0H00160].
- H(+) + phosphate + IDP + succinyl-CoA(5-) <-> CoA + succinate(2-) + ITP(3-) in the intracellular. Succinate:CoA ligase (IDP-forming) (EC 6.2.1.4), encoded by LSC2 [KAFR_0B04370] or LSC1 [KAFR_0E02520].
- ADP + phosphate + succinyl-CoA(5-) <-> CoA + succinate(2-) + ATP in the intracellular. Succinate:CoA ligase (ADP-forming) (EC 6.2.1.4, 6.2.1.5), encoded by LSC2 [KAFR_0B04370] or LSC1 [KAFR_0E02520].
- H(+) + CoA + succinate(2-) + GTP <-> GDP(2-) + phosphate + succinyl-CoA(5-) in the intracellular. Succinate:CoA ligase (GDP-forming) (EC 6.2.1.4), encoded by LSC2 [KAFR_0B04370] or LSC1 [KAFR_0E02520].
- dihydrolipoylprotein + succinyl-CoA(5-) <-> CoA + [Dihydrolipoyllysine-residue succinyltransferase] S-succinyldihydrolipoyllysine in the intracellular. succinyl-CoA:enzyme N6-(dihydrolipoyl)lysine S-succinyltransferase (EC 2.3.1.61), encoded by KGD2 [KAFR_0B05760] or LPD1 [KAFR_0D01070] or KGD1 [KAFR_0J01660].
- succinate(2-) + Ubiquinone <-> Ubiquinol + fumarate(2-) in the intracellular. Succinate:ubiquinone oxidoreductase (EC 1.3.5.1), encoded by SDH4 [KAFR_0B06070] or SDH3 [KAFR_0D02880] or SHH4 [KAFR_0H02020] or KAFR0H03590 [KAFR_0H03590] or SDH2 [KAFR_0L00230].
- H2O + fumarate(2-) <-> (S)-malate in the intracellular. (S)-malate hydro-lyase (fumarate-forming) (EC 4.2.1.2), encoded by FUM1 [KAFR_0B06520].
- H(+) + NADH(2-) + oxaloacetate <-> NAD(+) + (S)-malate in the intracellular. (S)-malate:NAD+ oxidoreductase (EC 1.1.1.299, 1.1.1.37, 1.1.1.38), encoded by MDH2 [KAFR_0C01710] or MDH1 [KAFR_0C03960] or MDH3 [KAFR_0F02690].
- H(+) + NADH(2-) + Enzyme N6-(lipoyl)lysine <-> dihydrolipoylprotein + NAD(+) in the intracellular. enzyme N6-(dihydrolipoyl)lysine:NAD+ oxidoreductase (EC 1.8.1.4), encoded by LPD1 [KAFR_0D01070] or KGD2 [KAFR_0B05760] or KGD1 [KAFR_0J01660] or PDA1 [KAFR_0B02640] or PDB1 [KAFR_0G02240] or LAT1 [KAFR_0J00860].
- pyruvate + ATP + bicarbonate <-> H(+) + oxaloacetate + ADP + phosphate in the intracellular. Pyruvate:carbon-dioxide ligase (ADP-forming) (EC 6.4.1.1), encoded by PYC2 [KAFR_0G02260].
- H(+) + oxalatosuccinate(3-) + NADPH <-> NADP(+) + isocitrate(3-) in the intracellular. Isocitrate:NADP+ oxidoreductase (EC 1.1.1.42), encoded by IDP1 [KAFR_0G03260] or IDP3 [KAFR_0H03160] or IDP2 [KAFR_0I02130] or IDH2 [KAFR_0B06370] or IDH1 [KAFR_0J01410].
- H2O + cis-aconitate(3-) <-> isocitrate(3-) in the intracellular. isocitrate hydro-lyase (cis-aconitate-forming) (EC 4.2.1.3), encoded by ACO2 [KAFR_0F01540] or KAFR0I01310 [KAFR_0I01310].

Genes: PDA1, PDB1, ILV2, ILV6, LPD1, LAT1, KGD2, KGD1, PCK1, LSC2, LSC1, IDP1, IDP3, IDP2, IDH2, IDH1, SDH4, SDH3, SHH4, KAFR0H03590, SDH2, FUM1, ACO2, KAFR0I01310, CIT3, CIT2, MDH2, MDH1, MDH3, PYC2

Subsystem: Citrate cycle (TCA cycle)